Methionine and cysteine metabolism in Bacteroides caccae ERR2221357
Subsystem of AGORA2 Bacteroides caccae ERR2221357, a genome-scale metabolic model of Bacteroides caccae ERR2221357, version 2.01. It holds 16 reactions and 16 genes.

1. Adenosylhomocysteinase, EC 3.3.1.1
   S-Adenosyl-L-homocysteine + Water ⇌ Adenosine + L-homocysteine  (cytosol)
   Genes: ERR2221357.contigs.RAST.CDS.2051

2. O-Acetyl-L-homoserine acetate-lyase, EC 2.5.1.49
   O-Acetyl-L-homoserine + Reduced thioredoxin + thiosulfate(2-) ⇌ Acetate + proton + L-homocysteine + Sulfite + Oxidized thioredoxin  (cytosol)
   Genes: ERR2221357.contigs.RAST.CDS.2310 or ERR2221357.contigs.RAST.CDS.1794

3. cysteine synthase (Thiosulfate), EC 2.5.1.47
   O-Acetyl-L-serine + Reduced thioredoxin + thiosulfate(2-) ⇌ Acetate + L-cysteine + proton + Sulfite + Oxidized thioredoxin  (cytosol)
   Genes: ERR2221357.contigs.RAST.CDS.162 or ERR2221357.contigs.RAST.CDS.1156

4. Cysteine Desulfhydrase, EC 4.4.1.1
   L-cysteine + Water → Hydrogen sulfide + Ammonium + Pyruvate  (cytosol)
   Genes: ERR2221357.contigs.RAST.CDS.724 or ERR2221357.contigs.RAST.CDS.2424

5. O-acetylhomoserine (thiol)-lyase, EC 2.5.1.49
   O-Acetyl-L-homoserine + Hydrogen sulfide → Acetate + proton + L-homocysteine  (cytosol)
   Genes: ERR2221357.contigs.RAST.CDS.1794 or ERR2221357.contigs.RAST.CDS.2310

6. 5-MethyltetrahydrofolateL-homocysteine S-methyltransferase, EC 2.1.1.13
   5-Methyltetrahydrofolate + L-homocysteine ⇌ proton + L-methionine + 5,6,7,8-Tetrahydrofolate  (cytosol)
   Genes: ERR2221357.contigs.RAST.CDS.3823 or ERR2221357.contigs.RAST.CDS.3891

7. Methionine Adenosyltransferase, EC 2.5.1.6
   ATP + Water + L-methionine → S-Adenosyl-L-methionine + hydrogenphosphate + Diphosphate  (cytosol)
   Genes: ERR2221357.contigs.RAST.CDS.3936

8. L-methionine-S-oxide reductase, reversible, EC 1.8.4.13, 1.8.4.14
   L-Methionine Sulfoxide + Reduced thioredoxin ⇌ Water + L-methionine + Oxidized thioredoxin  (cytosol)
   Genes: ERR2221357.contigs.RAST.CDS.870

9. cysteine synthase, EC 2.5.1.47
   O-Acetyl-L-serine + Hydrogen sulfide → Acetate + L-cysteine + proton  (cytosol)
   Genes: ERR2221357.contigs.RAST.CDS.1156 or ERR2221357.contigs.RAST.CDS.162

10. O-succinylhomoserine lyase (H2S), irreversible, EC 4.2.99.9
   Hydrogen sulfide + O-Succinyl-L-homoserine → proton + L-homocysteine + Succinate  (cytosol)
   Genes: ERR2221357.contigs.RAST.CDS.2310 or ERR2221357.contigs.RAST.CDS.1794

11. S-adenosylhomocysteine nucleosidase reversible, EC 3.2.2.9
   S-Adenosyl-L-homocysteine + Water ⇌ Adenine + S-Ribosyl-L-homocysteine  (cytosol)
   Genes: ERR2221357.contigs.RAST.CDS.2962 and ERR2221357.contigs.RAST.CDS.2962

12. cystathionine b-lyase, EC 4.4.1.8
   L-cystathionine + Water → L-homocysteine + Ammonium + Pyruvate  (cytosol)
   Genes: ERR2221357.contigs.RAST.CDS.724 or ERR2221357.contigs.RAST.CDS.2424

13. homoserine O-succinyltransferase, EC 2.3.1.46
   L-homoserine + Succinyl-CoA → Coenzyme A + O-Succinyl-L-homoserine  (cytosol)
   Genes: ERR2221357.contigs.RAST.CDS.3415

14. RE3009C
   Phosphoadenosine phosphosulfate + Reduced thioredoxin → 2 proton + adenosine 3,5-bismonophosphate(4-) + Sulfite + Oxidized thioredoxin  (cytosol)
   Genes: unknown gene and ERR2221357.contigs.RAST.CDS.1222

15. Serine acetyltransferase (EC 2.3.1.30)
   Acetyl-CoA + L-serine → O-Acetyl-L-serine + Coenzyme A  (cytosol)
   Genes: ERR2221357.contigs.RAST.CDS.3981

16. L-Serine Ammonia-Lyase Ec:4.3.1.17
   L-serine → Ammonium + Pyruvate  (cytosol)
   Genes: ERR2221357.contigs.RAST.CDS.343 and ERR2221357.contigs.RAST.CDS.343

Genes: ERR2221357.contigs.RAST.CDS.2051, ERR2221357.contigs.RAST.CDS.2962, ERR2221357.contigs.RAST.CDS.1794, ERR2221357.contigs.RAST.CDS.2310, ERR2221357.contigs.RAST.CDS.724, ERR2221357.contigs.RAST.CDS.2424, ERR2221357.contigs.RAST.CDS.1156, ERR2221357.contigs.RAST.CDS.162, ERR2221357.contigs.RAST.CDS.3415, ERR2221357.contigs.RAST.CDS.3936, ERR2221357.contigs.RAST.CDS.870, ERR2221357.contigs.RAST.CDS.3823, ERR2221357.contigs.RAST.CDS.3891, ERR2221357.contigs.RAST.CDS.1222, ERR2221357.contigs.RAST.CDS.3981, ERR2221357.contigs.RAST.CDS.343